Organism: Vagococcus teuberi. Proteins placed by automatic annotation (unreviewed entries).

Sub-pathway: (S)-lactate from pyruvate
Step 1 of 1: L-lactate dehydrogenase (EC 1.1.1.27). Genes: ldh (BHY08_00385, A0A1J0A3D0)
  (S)-lactate + NAD(+) = pyruvate + NADH + H(+) [RHEA:23444]

Pathway: pyruvate fermentation to lactate (fermentation) in Vagococcus teuberi.
